Organism: Kribbella kalugense. Proteins placed by automatic annotation (unreviewed entries).

Sub-pathway: GDP-L-fucose from GDP-alpha-D-mannose
Step 2 of 2: GDP-L-fucose synthase (EC 1.1.1.271). Genes: fcl (EV650_2333, A0A4R7ZZ94)
  GDP-beta-L-fucose + NADP(+) = GDP-4-dehydro-alpha-D-rhamnose + NADPH + H(+) [RHEA:18885]

Pathway: GDP-L-fucose biosynthesis via de novo pathway (nucleotide-sugar biosynthesis) in Kribbella kalugense.
